Hypericibacter-adhaerens (paromita98/RECONSTRUCTION-OF-GENOME-SCALE-METABOLIC-MODEL): Exchange and demand reactions
Organism: Hypericibacter adhaerens
173 reactions.

Boundary reactions, extracellular space, both ways: Phosphate; Mn2+; Zn2+; Sulfate; Co2+; fe3; H+; Na+; NH3; Ca2+; Cu2+; Fe2+; K+; Molybdate; Cl-; Mg; H2O; CO2; O2; Nitrate.

Boundary reactions, extracellular space, leaves the system: L-Glutamate; D-Glucose; Heme; L-Lysine; L-Aspartate; L-Arginine; L-Glutamine; Ornithine; Urea; Choline; D-Ribose; L-Leucine; Galactose; Putrescine; L-Histidine; L-Proline; Xylose; L-Valine; L-Threonine; Maltose; L-Arabinose; Ni2+; Spermidine; H2S2O3; Thiamin; L-Isoleucine; Carnitine; BET; crotonobetaine; Cytidine; Uridine; XAN; Guanosine; L-Malate; Citrate; L-Methionine; L-Cysteine; Pyruvate; Glycolate; Acetate; Arsenite; Cd2+; chromate; Formate; D-Fructose; Fumarate; L-Inositol; LACT; L-Lactate; Amylotriose; PPi; L-Rhamnose; Succinate; Xanthosine; L-Fucose; L-Alanine; L-Asparagine; Deoxyguanosine; D-Lactate; Deoxyuridine; Decanoate; ddca; Myristic acid; tetradecenoate; Palmitate; hexadecenoate; ocdca; octadecenoate; Hexanoate; octanoate; Hg2+; Maltotetraose; Pb; D-Arabinose; CoA; Maltoheptaose; TRHL; Glycine; L-Serine; Maltodextrin; Nicotinamide; Benzoate; Itaconate; Agmatine; Cytochrome c3+; Ubiquinol-8; Cytochrome c2+; Ubiquinone-8; NADP; mql7; Menaquinone 7; methymenaquinol 7; methylmenaquinone 7; Arsenate; GABA; D-Mannose; D-Mannitol; Stachyose; Oxalate; Deoxycholate; beta-Lactose; Lacto-N-biose; Cholate; (5beta,7alpha,12alpha)-7,12-dihydroxy-3-oxocholan-24-oate; (3beta,5beta,7alpha,12alpha)-3,7,12-trihydroxycholan-24-oate; 5-Methylthio-D-ribose; Propionate; (R)-1,2-Propanediol; 1,2-Propanediol; Acetaldehyde; HCN; DMSO; Methyl sulfide; Ethanol; Formaldehyde; D-Glyceraldehyde; H2O2; H2S; H2; indol; Nitrous oxide; NO; Propanal; (CH3)3NO; MTTL; Methane; CO; Methanol; N2; hn; n-Butanol; Acetone; 1,3-Propanediol; Butyrate; 3-(1H-indol-3-yl)propanoate; Phenylpropanoate; Phloretate; L-Phenylalanine; L-Tryptophan; L-Tyrosine; Inosine; Glycerol; 4-Hydroxyphenylacetate; Sulfite; NAD; S-Adenosyl-L-methionine; 2-Oxoglutarate; Adenosine; Taurine; Riboflavin.

Boundary reactions, extracellular space, leaves the system: PAN.

Boundary reactions, cytosol, leaves the system: p-Cresol; Biomass.